Clusters of the STRING functional association network
Organism: Pan troglodytes

Mostly uncharacterized, incl. FAM76 protein, and Domain of unknown function DUF4605: C1H1orf94, FCRLB, FAM241B, TEX26, HEATR9, TEX261, MMRN1, IGSF9, C7H7orf25, TC2N, LOC741803, TMEM244, PLSCR5, C19H19orf81, C5H5orf58, FAM76A, SMIM32, FCRL6, CFAP46, SMLR1, SMIM45, ZBTB43, C1H1orf115, CXorf58
Mostly uncharacterized, incl. Domain of unknown function DUF4605, and Integral membrane protein SYS1-related: FAM241B, TEX26, TEX261, C7H7orf25, TMEM244, PLSCR5, C19H19orf81, SMIM32, CFAP46, SMLR1, SMIM45, C1H1orf115, CXorf58
Mixed, incl. Axoneme assembly: C7H7orf25, C19H19orf81, CFAP46, SMLR1, CXorf58
Mostly uncharacterized, incl. FAM76 protein, and RNA polymerase III general transcription initiation factor binding: C1H1orf94, FCRLB, HEATR9, MMRN1, IGSF9, TC2N, LOC741803, C5H5orf58, FAM76A, FCRL6, ZBTB43
Mixed, incl. Immunoglobulin like, and Hematopoietic progenitor cell differentiation: C1H1orf94, FCRLB, HEATR9, LOC741803, C5H5orf58
Mostly uncharacterized, incl. Phenylpyruvate tautomerase activity, and FAM227 Protein: EXO5, PRSS38, XRRA1, ZNF266, ZNF439, ZNF71, ZNF460, SAMD10, C22H22orf15, LRRC75B, OCIAD1, ZFP2, RFESD, LOC746590, CLLU1OS, LOC100609481, C18H18orf32, ZNF682, SLFN5, LOC741373, LOC101056983, ZNF610, CCDC71L, DDTL, FAM227A, GCSAML, ENSPTRP00000073650, FAM53A, ZNF415, GUCD1, LOC747294, ZNF70, SLC35E4, RGL4
Mostly uncharacterized, incl. Aveugle-like, SAM domain, and PD-(D/E)XK nuclease superfamily: EXO5, XRRA1, ZNF266, ZNF439, SAMD10, OCIAD1, RFESD, CLLU1OS, LOC100609481, C18H18orf32, ZNF682, SLFN5, LOC741373, LOC101056983, ZNF610, ENSPTRP00000073650, FAM53A, ZNF415
Mixed, incl. Aveugle-like, SAM domain, and Family of FAM53: XRRA1, ZNF439, SAMD10, CLLU1OS, SLFN5, FAM53A
OCIA domain-containing protein 1/2, and Krueppel associated box: OCIAD1, C18H18orf32, ZNF682, LOC101056983, ZNF610, ZNF415
Mostly uncharacterized, incl. Phenylpyruvate tautomerase activity, and FAM227 Protein: PRSS38, ZNF71, ZNF460, C22H22orf15, LRRC75B, ZFP2, LOC746590, CCDC71L, DDTL, FAM227A, GCSAML, GUCD1, LOC747294, ZNF70, SLC35E4, RGL4
Mostly uncharacterized, incl. Megasporocyte nucleus, and Germinal center-associated lymphoma: ZNF71, C22H22orf15, LRRC75B, ZFP2, LOC746590, CCDC71L, DDTL, GCSAML, GUCD1, ZNF70, RGL4
mRNA 3-end processing, and pre-mRNA 3-splice site binding: SRSF4, SRSF9, SRSF5, PAPOLA, SRSF7, ENSPTRP00000023194, TRA2B, TPRG1, CK820_G0038484, TRA2A, SRPK1, SRSF2, ZNF318, SRSF11, SRSF10, ENSPTRP00000062255, ENSPTRP00000066498, SRSF3, LOC463398, SRSF6, SRSF8, LOC738374, U2AF1L4, SREK1, ENSPTRP00000077927, ENSPTRP00000078685, CK820_G0021681, ENSPTRP00000084315, U2AF1, LOC100615593, SRSF1, LOC748339, ENSPTRP00000091185, U2AF1-2
Mixed, incl. Tautomerase/MIF superfamily, and Guanylate cyclase activity: C22H22orf15, LRRC75B, DDTL, GUCD1, RGL4
Mixed, incl. Complex 1 protein (LYR family), and protein-FAD linkage: CCDC181, MINDY3, SDHAF2, MYRF, MINDY2, LYRM1, TMEM98, TMEM127, SDHAF4, LYRM2, SDHAF3, PPP1R32, TSPYL5, LYRM2-2, HAPLN3, MINDY4, PID1, ENSPTRP00000066422, ENSPTRP00000069560, ENSPTRP00000070278, ENSPTRP00000071623, ETFRF1, ZNF706, LYRM9, ENSPTRP00000078879, CK820_G0047695, CENPVL3, ENSPTRP00000091914
mRNA 3-end processing, and Cerebral cortex regionalization: SRSF4, SRSF9, SRSF5, PAPOLA, SRSF7, ENSPTRP00000023194, TRA2B, TRA2A, SRPK1, SRSF2, SRSF11, SRSF10, ENSPTRP00000062255, SRSF3, SRSF6, SRSF8, SREK1, CK820_G0021681, ENSPTRP00000084315, LOC100615593, SRSF1, ENSPTRP00000091185
Mixed, incl. protein-FAD linkage, and Glutathione-dependent formaldehyde-activating enzyme: CCDC181, MINDY3, SDHAF2, MYRF, MINDY2, TMEM98, TMEM127, SDHAF4, SDHAF3, PPP1R32, TSPYL5, HAPLN3, MINDY4, PID1, ENSPTRP00000066422, ENSPTRP00000069560, ZNF706, CK820_G0047695, CENPVL3, ENSPTRP00000091914
Mixed, incl. protein-FAD linkage, and K11-linked polyubiquitin modification-dependent protein binding: MINDY3, SDHAF2, MYRF, MINDY2, TMEM98, TMEM127, SDHAF4, SDHAF3, PPP1R32, TSPYL5, MINDY4, PID1, ENSPTRP00000066422, ENSPTRP00000069560
protein-FAD linkage, and Respiratory chain complex II assembly: SDHAF2, TMEM127, SDHAF4, SDHAF3, PPP1R32, PID1, ENSPTRP00000066422
mRNA 3-end processing: SRSF4, SRSF9, SRSF5, PAPOLA, SRSF7, TRA2B, SRPK1, SRSF2, SRSF11, SRSF10, SRSF3, SRSF6, CK820_G0021681, ENSPTRP00000084315, LOC100615593, SRSF1, ENSPTRP00000091185
Mixed, incl. mRNA splice site selection, and Primary miRNA binding: SRSF4, SRSF5, SRSF7, TRA2B, SRPK1, SRSF2, SRSF10, SRSF3, SRSF6, CK820_G0021681, ENSPTRP00000084315, SRSF1
K11-linked polyubiquitin modification-dependent protein binding, and The proteins in this family are uncharacterized but often named FAM188B.: MINDY3, MINDY2, TSPYL5, MINDY4
Glutathione-dependent formaldehyde-activating enzyme, and ZNF706/At2g23090 superfamily: CCDC181, HAPLN3, ZNF706, CENPVL3, ENSPTRP00000091914
Mixed, incl. DNA topoisomerase binding, and Cerebral cortex regionalization: SRSF4, TRA2B, SRSF2, SRSF10, ENSPTRP00000084315, SRSF1
Complex 1 protein (LYR family), and Complex1_LYR-like: LYRM1, LYRM2-2, ENSPTRP00000070278, LYRM9, ENSPTRP00000078879
Mixed, incl. Protein C-linked glycosylation, and Uncharacterised protein family (UPF0239): STPG4, NT5DC4, MANBAL, NT5DC1, DPY19L1, ENSPTRP00000065884, SPATA6L, ENSPTRP00000067482, CCDC152, PON3, GGACT, CASC1, WBP1L, SPATA20, ENSPTRP00000088314, LOC129143753, HYI, LOC452039, LOC463629
Mixed, incl. Protein C-linked glycosylation, and Uncharacterised protein family (UPF0239): STPG4, NT5DC4, MANBAL, NT5DC1, DPY19L1, ENSPTRP00000065884, ENSPTRP00000067482, CCDC152, CASC1, WBP1L, ENSPTRP00000088314, LOC129143753, LOC452039, LOC463629
Protein C-linked glycosylation, and 5 nucleotidase family: NT5DC1, ENSPTRP00000065884, ENSPTRP00000067482, CCDC152, CASC1, LOC452039, LOC463629
Mixed, incl. Paraoxonase2, and SPATA6 family: SPATA6L, PON3, GGACT, SPATA20, HYI
POM121 family: C2AH2orf91, ENSPTRP00000071570, CK820_G0016525, ENSPTRP00000090536, ENSPTRP00000093146
Mixed, incl. Negative regulation of type B pancreatic cell apoptotic process, and Primary miRNA binding: SRSF5, SRSF7, SRPK1, SRSF3, SRSF6
Mixed, incl. Poly(A) polymerase, and Positive regulation of polynucleotide adenylyltransferase activity: SRSF9, PAPOLA, SRSF11, LOC100615593, ENSPTRP00000091185
Mixed, incl. Negative regulation of type B pancreatic cell apoptotic process, and Primary miRNA binding: ENSPTRP00000023194, TRA2A, ENSPTRP00000062255, SRSF8, SREK1
U2AF complex: CK820_G0038484, ENSPTRP00000066498, U2AF1L4, U2AF1, LOC748339, U2AF1-2
mRNA export from nucleus, and ASAP complex: MAGOH, RBM8A, ZC3H11A, UPF2, NXF1, SARNP, C12H12orf50, SAP18, ACIN1, PNN, THOC6, SMG6, NCBP3, SMG8, THOC1, DDX39A, SMG9, POLDIP3, THOC7, FYTTD1, ZGRF1, PHAX, UPF3B, THOC2, SMG1, THOC5, SMG5, THOC3, DDX39B, LOC749371, NCBP1, ENSPTRP00000061759, EIF4A3, ZC3H18, RNPS1, UPF1, UPF3A, CHTOP, CASC3, LOC736868, ENSPTRP00000072299, ENSPTRP00000076042, ENSPTRP00000076399, CK820_G0043575, LOC470597, ENSPTRP00000077946, NCBP2, ENSPTRP00000080573, SMG5-2, SRRT, SMG7, PYM1, ENSPTRP00000089329, ALYREF, MAGOHB, ENSPTRP00000090837
Nuclear-transcribed mRNA catabolic process, nonsense-mediated decay, and ASAP complex: MAGOH, RBM8A, UPF2, NXF1, SAP18, ACIN1, PNN, SMG6, SMG8, SMG9, ZGRF1, UPF3B, SMG1, SMG5, LOC749371, EIF4A3, RNPS1, UPF1, UPF3A, CASC3, LOC736868, ENSPTRP00000076399, CK820_G0043575, LOC470597, ENSPTRP00000077946, ENSPTRP00000080573, SMG5-2, SMG7, PYM1, ENSPTRP00000089329, ALYREF, MAGOHB
Exon-exon junction complex, and ASAP complex: MAGOH, RBM8A, UPF2, NXF1, SAP18, ACIN1, PNN, UPF3B, EIF4A3, RNPS1, UPF1, UPF3A, CASC3, LOC736868, CK820_G0043575, ENSPTRP00000089329, ALYREF, MAGOHB
Exon-exon junction complex, and Chromatin target of PRMT1 protein, C-terminal: MAGOH, RBM8A, UPF2, NXF1, UPF3B, EIF4A3, UPF1, UPF3A, CASC3, CK820_G0043575, ALYREF, MAGOHB
ATPase inhibitor complex, and Negative regulation of RNA binding: MAGOH, RBM8A, EIF4A3, CASC3, MAGOHB
Mixed, incl. Est1 DNA/RNA binding domain, and Nonsense-mediated mRNA decay factor SMG8/SMG9: SMG6, SMG8, SMG9, ZGRF1, SMG1, SMG5, LOC749371, ENSPTRP00000077946, ENSPTRP00000080573, SMG5-2, SMG7
Est1 DNA/RNA binding domain, and AAA domain: SMG6, ZGRF1, ENSPTRP00000077946, SMG5-2, SMG7
